Organism: Cardamine hirsuta
Source: MapMan bin assignment (PLAZA 5.0)

Subgroup 1 (10):
CARHR089160, CARHR103570, CARHR280560, CARHR003450, CARHR264610, CARHR243260, CARHR000460, CARHR280250, CARHR106920, CARHR088910

Subgroup 2 (7):
CARHR030040, CARHR049730, CARHR049770, CARHR109650, CARHR178580, CARHR227260, CARHR237940

Subgroup 3 (14):
CARHR256070, CARHR256030, CARHR256050, CARHR227900, CARHR227910, CARHR032300, CARHR032270, CARHR228330, CARHR256090, CARHR228360, CARHR288470, CARHR228350, CARHR292170, CARHR201210

Subgroup 4 (11):
CARHR053670 CARHR134750 CARHR155420 CARHR209680 CARHR272750 CARHR272760 CARHR272770 CARHR285350 CARHR285460 CARHR285480 CARHR285530

Subgroup 5 (6):
CARHR020660 CARHR020670 CARHR102070 CARHR119220 CARHR176340 CARHR273390

Subgroup 6 (1):
CARHR193250

Subgroup 7 (1):
CARHR227400

MapMan bin: Protein homeostasis > proteolysis > serine-type peptidase activities > S8-class protease (subtilisin) families
Identifier: 19.4.2.1
Parent bin: Protein homeostasis > proteolysis > serine-type peptidase activities
Child terms with annotated genes: Protein homeostasis > proteolysis > serine-type peptidase activities > S8-class protease (subtilisin) families > protease (SBT1) (10); Protein homeostasis > proteolysis > serine-type peptidase activities > S8-class protease (subtilisin) families > protease (SBT2) (7); Protein homeostasis > proteolysis > serine-type peptidase activities > S8-class protease (subtilisin) families > protease (SBT3) (14); Protein homeostasis > proteolysis > serine-type peptidase activities > S8-class protease (subtilisin) families > protease (SBT4) (11); Protein homeostasis > proteolysis > serine-type peptidase activities > S8-class protease (subtilisin) families > protease (SBT5) (6); Protein homeostasis > proteolysis > serine-type peptidase activities > S8-class protease (subtilisin) families > protease (SBT6.1) (1); Protein homeostasis > proteolysis > serine-type peptidase activities > S8-class protease (subtilisin) families > protease (SBT6.2) (1)
